Pyruvate fermentation to lactate in Ruminiclostridium papyrosolvens DSM 2782

Class: Fermentation. Proteins placed by automatic annotation (unreviewed entries).

Sub-pathway: (S)-lactate from pyruvate
Step 1 of 1: L-lactate dehydrogenase (EC 1.1.1.27). Genes: ldh (Cpap_2216, F1TCU6), ldh (Cpap_0727, F1TGA9)
  (S)-lactate + NAD(+) = pyruvate + NADH + H(+) [RHEA:23444]
